Pathway: Riboflavin metabolism - Frieseomelitta varia
KEGG pathway fvi00740
Organism: Frieseomelitta varia (Eukaryotes > Animals > Insects > Hymenoptera)
Projected from a reference pathway through KEGG orthologs, so not all of it need apply to this organism.
Class: Metabolism > Metabolism of cofactors and vitamins

[Reactions]
Riboflavin => FMN. ATP + Riboflavin <=> ADP + FMN (R00549, EC 2.7.1.26). Catalysed by riboflavin kinase: Rfk (122530522).
FMN => FAD. ATP + FMN <=> Diphosphate + FAD (R00161, EC 2.7.7.2). Catalysed by FAD synthetase: 122536560, 122528429.
FMN => Riboflavin. FMN + H2O <=> Riboflavin + Orthophosphate (R00548, EC 3.1.3.2). Catalysed by lysosomal acid phosphatase: 122539061, 122533306, 122536429, 122536471, 122528015.
Riboflavin => Reduced riboflavin. Reduced riboflavin + NADP+ <=> Riboflavin + NADPH + H+ (R05707, EC 1.5.1.30). Catalysed by biliverdin reductase / flavin reductase: 122538628.
FAD => FADH2. FAD + NADPH + H+ <=> FADH2 + NADP+ (R09520, EC 1.5.1.30). Catalysed by biliverdin reductase / flavin reductase: 122538628.
